Purine nucleoside salvage in Geodermatophilus siccatus

Class: Purine metabolism. Proteins placed by automatic annotation (unreviewed entries).

Member: purine-nucleoside phosphorylase (EC 2.4.2.1). Genes: SAMN05660642_00442 (A0A1G9LIH0)
  a purine 2'-deoxy-D-ribonucleoside + phosphate = a purine nucleobase + 2-deoxy-alpha-D-ribose 1-phosphate [RHEA:36431]
